# Taurine and hypotaurine metabolism - Leucobacter tenebrionis
KEGG pathway ltn00430
Organism: Leucobacter tenebrionis (Prokaryotes > Bacteria > Actinomycetota > Leucobacter)
The steps and any description are KEGG's general ones. This genome's genes are matched to them by orthology.
Class: Metabolism > Metabolism of other amino acids

## Phosphate acetyltransferase-acetate kinase pathway, acetyl-CoA => acetate (module M00579, complete in this genome)
Step 1: Acetyl-CoA <=> Acetyl phosphate. Acetyl-CoA + Orthophosphate <=> CoA + Acetyl phosphate (R00230, EC 2.3.1.8). Catalysed by phosphate acetyltransferase: pta (KVY00_06365).
Step 2: Acetyl phosphate <=> Acetate. ATP + Acetate <=> ADP + Acetyl phosphate (R00315, EC 2.7.2.1). Catalysed by acetate kinase: KVY00_06360.

## Further reactions
2-Oxoglutarate + Taurine => L-Glutamate + Sulfoacetaldehyde. Taurine + 2-Oxoglutarate <=> Sulfoacetaldehyde + L-Glutamate (R01684, EC 2.6.1.55). Catalysed by taurine---2-oxoglutarate transaminase: KVY00_10845.
L-Glutamate => 2-Oxoglutarate. L-Glutamate + NAD+ + H2O <=> 2-Oxoglutarate + Ammonia + NADH + H+ (R00243, EC 1.4.1.2). Catalysed by glutamate dehydrogenase: KVY00_10625.
Taurine => 5-L-Glutamyl-taurine. (5-L-Glutamyl)-peptide + Taurine <=> Peptide + 5-L-Glutamyl-taurine (R01687, EC 2.3.2.2). Catalysed by gamma-glutamyltranspeptidase / glutathione hydrolase: KVY00_07275.
L-Alanine <=> Pyruvate. L-Alanine + NAD+ + H2O <=> Pyruvate + Ammonia + NADH + H+ (R00396, EC 1.4.1.1). Catalysed by alanine dehydrogenase: ald (KVY00_14465).

## Modules complete in this genome
Phosphate acetyltransferase-acetate kinase pathway, acetyl-CoA => acetate (M00579)
